Nitrogen metabolism - Terriglobus roseus
KEGG pathway trs00910
Organism: Terriglobus roseus (Prokaryotes > Bacteria > Acidobacteriota > Terriglobus)
The steps and any description are KEGG's general ones. This genome's genes are matched to them by orthology.
Class: Metabolism > Energy metabolism

Assimilatory nitrate reduction, nitrate => ammonia (module M00531, complete in this genome)
1. Nitrate => Nitrite. Nitrite + H2O + 2 Oxidized ferredoxin <=> Nitrate + 2 Reduced ferredoxin (R00791, EC 1.7.7.2). Catalysed by ferredoxin-nitrate reductase: Terro_1211.
2. Nitrite => Ammonia. Ammonia + 2 H2O + 6 Oxidized ferredoxin <=> Nitrite + 6 Reduced ferredoxin + 6 H+ (R00790, EC 1.7.7.1). Catalysed by ferredoxin-nitrite reductase: Terro_1214.

Further reactions
Ammonia => L-Glutamine. ATP + L-Glutamate + Ammonia <=> ADP + Orthophosphate + L-Glutamine (R00253, EC 6.3.1.2). Catalysed by glutamine synthetase: Terro_1807.
L-Glutamine => L-Glutamate. 2 L-Glutamate + 2 Oxidized ferredoxin <=> L-Glutamine + 2-Oxoglutarate + 2 Reduced ferredoxin + 2 H+ (R00021, EC 1.4.7.1). Catalysed by glutamate synthase (ferredoxin): Terro_1714.
L-Glutamate <=> Ammonia. L-Glutamate + NAD+ + H2O <=> 2-Oxoglutarate + Ammonia + NADH + H+ (R00243, EC 1.4.1.3). Catalysed by glutamate dehydrogenase (NAD(P)+): Terro_2787.
L-Glutamate <=> Ammonia. L-Glutamate + NADP+ + H2O <=> 2-Oxoglutarate + Ammonia + NADPH + H+ (R00248, EC 1.4.1.3). Catalysed by glutamate dehydrogenase (NAD(P)+): Terro_2787.
CO2 => HCO3-. HCO3- + H+ <=> CO2 + H2O (R10092, EC 4.2.1.1). Catalysed by carbonic anhydrase: Terro_0886, Terro_3573, Terro_3664.
Nitrile => Ammonia. Nitrile + 2 H2O <=> Carboxylate + Ammonia (R00540, EC 3.5.5.1). Catalysed by nitrilase: Terro_0632.

Other genes on the map
Terro_1210: nitrate/nitrite transporter [K02575]

Modules complete in this genome
Assimilatory nitrate reduction, nitrate => ammonia (M00531)
